Organism: Pacificibacter maritimus. Proteins placed by automatic annotation (unreviewed entries).

Member: glucose-1-phosphate adenylyltransferase (EC 2.7.7.27). Genes: glgC (EDD53_2147, A0A3N4UDD2)
  alpha-D-glucose 1-phosphate + ATP + H(+) = ADP-alpha-D-glucose + diphosphate [RHEA:12120]
Member: starch synthase (EC 2.4.1.21). Genes: glgA (EDD53_2146, A0A3N4V0K2)
  [(1->4)-alpha-D-glucosyl](n) + ADP-alpha-D-glucose = [(1->4)-alpha-D-glucosyl](n+1) + ADP + H(+) [RHEA:18189]
Other members. Genes: glgB (EDD53_2148, A0A3N4U6P5)

Pathway: glycogen biosynthesis (glycan biosynthesis) in Pacificibacter maritimus.
